Ascorbate and aldarate metabolism in Acidiphilium cryptum (strain JF-5)
Subsystem of Path2Models BMID000000141965, a genome-scale metabolic model of Acidiphilium cryptum (strain JF-5). It holds 6 reactions and 12 genes.
The model assigns no subsystems; reactions are grouped by the KEGG pathway of their KEGG reaction, so a group may be only a fragment of its pathway. Arrows are two-way because the pipeline did not curate directions.

- H2O + NADP(+) + 2,5-dioxopentanoate <-> 2 H(+) + 2-oxoglutarate + NADPH in the intracellular. 2,5-dioxopentanoate:NADP+ 5-oxidoreductase (EC 1.2.1.-, 1.2.1.26, 1.2.1.3), encoded by Acry_1254 or Acry_1743. KEGG R00264.
- H2O + L-gulono-1,4-lactone <-> H(+) + L-gulonate in the intracellular. L-Gulono-1,4-lactone lactonohydrolase (EC 3.1.1.17, 3.1.1.25), encoded by Acry_2591 or Acry_2596 or MetaCyc_GHET_2639_MONOMER or MetaCyc_GHET_2644_MONOMER. KEGG R02933.
- pyruvate + 2-hydroxy-3-oxopropanoate <-> 5-dehydro-4-deoxy-D-glucarate(2-) in the intracellular. 5-Dehydro-4-deoxy-D-glucarate tartronate-semialdehyde-lyase (EC 4.1.2.20), no gene assigned. KEGG R02754.
- H2O + 5-dehydro-4-deoxy-D-glucarate(2-) <-> D-galactarate in the intracellular. galactarate hydro-lyase (5-dehydro-4-deoxy-D-glucarate-forming) (EC 4.2.1.42), encoded by Acry_1862 or MetaCyc_GHET_1896_MONOMER. KEGG R05608.
- H2O + UDP-D-glucose(2-) + 2 NAD(+) <-> 3 H(+) + 2 NADH(2-) + UDP-alpha-D-glucuronate(3-) in the intracellular. UDP-glucose:NAD+ 6-oxidoreductase (EC 1.1.1.22), encoded by Acry_0210 or Acry_1348 or MetaCyc_GHET_213_MONOMER or MetaCyc_GHET_1367_MONOMER. KEGG R00286.
- 3 H(+) + NADH(2-) + D-glucarate <-> D-glucurono-6,3-lactone + 2 H2O + NAD(+) in the intracellular. D-Glucuronolactone:NAD+ oxidoreductase (EC 1.2.1.3), encoded by Acry_1254 or Acry_1743. KEGG R02957.